Hydrogen sulfide biosynthesis in Litoreibacter albidus

Class: Sulfur metabolism. Proteins placed by automatic annotation (unreviewed entries).

Sub-pathway: sulfite from sulfate
Step 1 of 3: sulfate adenylyltransferase (EC 2.7.7.4); adenylyl-sulfate kinase (EC 2.7.1.25). Genes: cysC (SAMN04488001_2482, A0A1H2Z8M2)
  sulfate + ATP + H(+) = adenosine 5'-phosphosulfate + diphosphate [RHEA:18133]
  adenosine 5'-phosphosulfate + ATP = 3'-phosphoadenylyl sulfate + ADP + H(+) [RHEA:24152]
